RNA processing > RNA 3'-end processing > mRNA polyadenylation > Cleavage Factor I (CF-Im) complex > component CPFS5/CFIm25
Setaria viridis, MapMan bin assignment (PLAZA 5.0)

Identifier: 16.3.1.4.1
Parent bin: RNA processing > RNA 3'-end processing > mRNA polyadenylation > Cleavage Factor I (CF-Im) complex

Genes assigned to this bin (3):
- Sevir.6G142500
- LOC117849961 (pre-mRNA cleavage factor Im 25 kDa subunit 2)
- LOC117860063 (pre-mRNA cleavage factor Im 25 kDa subunit 1)
